Organism: Rhodopirellula baltica SH 1. Proteins placed by automatic annotation (unreviewed entries).

Member: UDP-glucose 4-epimerase (EC 5.1.3.2). Genes: galE (RB6269, Q7UQK3)
  UDP-alpha-D-glucose = UDP-alpha-D-galactose [RHEA:22168]

Pathway: galactose metabolism (carbohydrate metabolism) in Rhodopirellula baltica SH 1.
